A KEGG organism pathway
Organism: Otariodibacter oris (Prokaryotes > Bacteria > other Gammaproteobacteria > Otariodibacter)
Genes are placed on KEGG's reference pathway by orthology. The organism may not use every step.

[Reactions]
- D-Glucose 1-phosphate => dTDP-glucose. dTTP + D-Glucose 1-phosphate <=> Diphosphate + dTDP-glucose (R02328, EC 2.7.7.24). Catalysed by glucose-1-phosphate thymidylyltransferase: A6A10_01340.
- dTDP-glucose => dTDP-4-oxo-6-deoxy-D-glucose. dTDP-glucose <=> dTDP-4-oxo-6-deoxy-D-glucose + H2O (R06513, EC 4.2.1.46). Catalysed by dTDP-glucose 4,6-dehydratase: A6A10_01345.

[Compounds on the reference map, across all species]
D-Glucose 1-phosphate; dTDP-glucose; dTDP-4-amino-4,6-dideoxy-D-glucose; Acarbose; dTDP-4-oxo-6-deoxy-D-glucose; Validamycin A; 2-epi-5-epi-Valiolone; 2-epi-5-epi-Valiolone 7-phosphate; 5-epi-Valiolone 7-phosphate; 5-epi-Valiolone; 2-Keto-5-epi-valiolone; Valienone; Valienone 7-phosphate; Salbostatin; Cetoniacytone A; Validoxylamine A; alpha-D-Sedoheptulopyranose 7-phosphate; Acarbose 7IV-phosphate; 5-epi-Valiolol 7-phosphate; 1-epi-Valienol 7-phosphate; 1,7-Diphospho-1-epi-valienol; NDP-1-epi-valienol 7-phosphate; dTDP-acarviose-7-phosphate; 1-epi-Valienol 1-phosphate; NDP-1-epi-valienol; Salbostatin 6'-phosphate; Validamine 7-phosphate; Validone 7-phosphate; Validoxylamine A 7'-phosphate; 2-Amino-5-epi-valiolone; 2-Aminovalienone; Cetoniacytone B; Validamycin B; Valienol 1-phosphate; GDP-valienol; Valienol 7-phosphate

The pathway described above: Acarbose and validamycin biosynthesis - Otariodibacter oris
KEGG pathway ooi00525
Class: Metabolism > Biosynthesis of other secondary metabolites

[Related pathways]
- Pentose phosphate pathway; Amino sugar and nucleotide sugar metabolism
